# Predicted complex CCIN-KLHL6-LCMT2-NUDCD3
Organism: Homo sapiens
Complex Portal accession: CPX-19328

Components:
1. LCMT2 (tRNA wybutosine-synthesizing protein 4, UniProt O60294)
2. CCIN (Calicin, UniProt Q13939)
3. NUDCD3 (NudC domain-containing protein 3, UniProt Q8IVD9)
4. KLHL6 (Kelch-like protein 6, UniProt Q8WZ60)

hu.MAP: huMAP3_06320.1
Evidence: machine learning method evidence used in automatic assertion (ECO:0008004)